# Vitamin B6 metabolism - Corynebacterium variabile
KEGG pathway cva00750
Organism: Corynebacterium variabile (Prokaryotes > Bacteria > Actinomycetota > Corynebacterium)
Projected from a reference pathway through KEGG orthologs, so not all of it need apply to this organism.
Class: Metabolism > Metabolism of cofactors and vitamins

Reactions:
  2-Oxo-3-hydroxy-4-phosphobutanoate <=> O-Phospho-4-hydroxy-L-threonine. O-Phospho-4-hydroxy-L-threonine + 2-Oxoglutarate <=> 2-Oxo-3-hydroxy-4-phosphobutanoate + L-Glutamate (R05085, EC 2.6.1.52). Catalysed by phosphoserine aminotransferase: serC (CVAR_0631).
  Pyridoxine phosphate => Pyridoxal phosphate. Pyridoxine phosphate + Oxygen <=> Hydrogen peroxide + Pyridoxal phosphate (R00278, EC 1.4.3.5). Catalysed by pyridoxamine 5'-phosphate oxidase: pdxH (CVAR_2654).
  D-Ribose 5-phosphate + D-Glyceraldehyde 3-phosphate + L-Glutamine => Pyridoxal phosphate. D-Ribose 5-phosphate + D-Glyceraldehyde 3-phosphate + L-Glutamine <=> Pyridoxal phosphate + L-Glutamate + 3 H2O + Orthophosphate (R10089, EC 4.3.3.6). Catalysed by pyridoxal 5'-phosphate synthase pdxS subunit: pdxS (CVAR_1553); pyridoxal 5'-phosphate synthase pdxT subunit: pdxT (CVAR_1551).
  O-Phospho-4-hydroxy-L-threonine => 4-Hydroxy-L-threonine. O-Phospho-4-hydroxy-L-threonine + H2O <=> 4-Hydroxy-L-threonine + Orthophosphate (R05086, EC 4.2.3.1). Catalysed by threonine synthase: CVAR_1529.
  Pyridoxal => Pyridoxal phosphate. ATP + Pyridoxal <=> ADP + Pyridoxal phosphate (R00174, EC 2.7.1.35). Catalysed by pyridoxine kinase: CVAR_1324.
  Pyridoxine <=> Pyridoxal. Pyridoxine + Oxygen <=> Pyridoxal + Hydrogen peroxide (R01711, EC 1.4.3.5). Catalysed by pyridoxamine 5'-phosphate oxidase: pdxH.
  Pyridoxine => Pyridoxine phosphate. ATP + Pyridoxine <=> ADP + Pyridoxine phosphate (R01909, EC 2.7.1.35). Catalysed by pyridoxine kinase: CVAR_1324.
  Pyridoxamine phosphate => Pyridoxal phosphate. Pyridoxamine phosphate + H2O + Oxygen <=> Pyridoxal phosphate + Ammonia + Hydrogen peroxide (R00277, EC 1.4.3.5). Catalysed by pyridoxamine 5'-phosphate oxidase: pdxH.
  Pyridoxamine <=> Pyridoxal. Pyridoxamine + H2O + Oxygen <=> Pyridoxal + Ammonia + Hydrogen peroxide (R01710, EC 1.4.3.5). Catalysed by pyridoxamine 5'-phosphate oxidase: pdxH.
  Pyridoxamine => Pyridoxamine phosphate. ATP + Pyridoxamine <=> ADP + Pyridoxamine phosphate (R02493, EC 2.7.1.35). Catalysed by pyridoxine kinase: CVAR_1324.

Modules complete in this genome:
  Pyridoxal phosphate biosynthesis, R5P + glyceraldehyde-3P + glutamine => pyridoxal-P (M00916)
